Molybdopterin biosynthesis in Xanthomonas campestris pv. campestris ATCC 33913

Genome GCF_000007145.1 (Gammaproteobacteria); 11 of 12 orthologous groups present.

- ModA, ABC-type molybdate transport system, periplasmic component (COG0725): XCC_RS16610 (WP_011038306.1, 258 aa)
- ModB, ABC-type molybdate transport system, permease component (COG4149): XCC_RS16615 (WP_029628866.1, 228 aa)
- ModC, ABC-type molybdate transport system, ATPase component (COG4148): XCC_RS16620 (WP_011038308.1, 204 aa)
- MoaA, GTP 3',8-cyclase MoaA (COG2896; EC 4.1.99.22): XCC_RS05145 (WP_019237906.1, 343 aa)
- MoaC, Molybdenum cofactor biosynthesis enzyme MoaC (COG0315; EC 4.6.1.17): XCC_RS05155 (WP_011036201.1, 165 aa)
- MoaE, Molybdopterin synthase catalytic subunit MoaE (COG0314; EC 2.8.1.12): XCC_RS05165 (WP_029217070.1, 147 aa)
- MoaD, Molybdopterin synthase sulfur carrier subunit MoaD (COG1977; EC 2.8.1.12): XCC_RS05160 (WP_011036202.1, 81 aa)
- MobA, Molybdopterin-guanine dinucleotide biosynthesis protein A (COG0746; EC 2.7.7.77): XCC_RS10390 (WP_011037164.1, 192 aa)
- ThiF, Molybdopterin biosynthesis adenylyltransferase (COG0476; EC 2.7.7.80): XCC_RS10330 (WP_043877763.1, 397 aa)
- MoeA, Molybdopterin Mo-transferase (COG0303; EC 2.10.1.1): XCC_RS10325 (WP_011037151.1, 406 aa), XCC_RS10385 (WP_011037163.1, 416 aa)
- MoaB, Molybdopterin adenylyltransferase MoaB/MogA (COG0521; EC 2.7.7.75): XCC_RS04485 (WP_011036101.1, 172 aa)
Not found in this genome: MobB (COG1763)
